One subsystem of Path2Models BMID000000141072, a genome-scale metabolic model of Podospora anserina (strain S / ATCC MYA-4624 / DSM 980 / FGSC 10383): 19 reactions and 24 genes.
The model assigns no subsystems; reactions are grouped by the KEGG pathway of their KEGG reaction, so a group may be only a fragment of its pathway. Arrows are two-way because the pipeline did not curate directions.

1. D-fructose-1,6-bisphosphate D-glyceraldehyde-3-phosphate-lyase (glycerone-phosphate-forming), EC 4.1.2.13
   D-fructofuranose 1,6-bisphosphate(4-) ⇌ D-glyceraldehyde 3-phosphate + glycerone phosphate  (intracellular)
   Genes: PODANS_0_710 or PODANS_6_1000

2. D-glyceraldehyde-3-phosphate aldose-ketose-isomerase, EC 5.3.1.1
   glycerone phosphate ⇌ D-glyceraldehyde 3-phosphate  (intracellular)
   Genes: PODANS_7_7820 or PODANS_6_1030

3. D-Fructose 1-phosphate D-glyceraldehyde-3-phosphate-lyase, EC 4.1.2.13
   D-glyceraldehyde + glycerone phosphate ⇌ D-fructofuranose 1-phosphate(2-)  (intracellular)
   Genes: PODANS_0_710 or PODANS_6_1000

4. ATP:D-fructose 1-phosphotransferase, EC 2.7.1.3
   H(+) + ADP + D-fructofuranose 1-phosphate(2-) ⇌ beta-D-fructofuranose + ATP  (intracellular)
   Genes: PODANS_2_3570

5. D-Glucitol:NAD+ 2-oxidoreductase, EC 1.1.1.12, 1.1.1.14, 1.1.1.15, 1.1.1.9
   H(+) + NADH(2-) + beta-D-fructofuranose ⇌ D-glucitol + NAD(+)  (intracellular)
   Genes: PODANS_1_21070 or PODANS_1_2490 or PODANS_1_23760

6. D-Mannitol-1-phosphate:NAD+ 5-oxidoreductase, EC 1.1.1.140, 1.1.1.17
   H(+) + NADH(2-) + beta-D-fructofuranose 6-phosphate(2-) ⇌ NAD(+) + D-sorbitol-6-phosphate  (intracellular)
   Genes: PODANS_6_10260

7. ATP:D-fructose 6-phosphotransferase, EC 2.7.1.1, 2.7.1.4
   H(+) + ADP + beta-D-fructofuranose 6-phosphate(2-) ⇌ beta-D-fructofuranose + ATP  (intracellular)
   Genes: PODANS_1_6760 or PODANS_4_8700 or PODANS_4_8690 or PODANS_1_15110

8. Protein-N(pai)-phosphohistidine:sugar N(pai)-phosphotransferase, EC 2.7.1.69
   2 H(+) + Protein histidine + D-fructofuranose 1-phosphate(2-) ⇌ beta-D-fructofuranose + Protein N(pi)-phospho-L-histidine  (intracellular)
   Genes: PODANS_2_3570

9. Protein-N(pai)-phosphohistidine:sugar N(pai)-phosphotransferase, EC 2.7.1.69
   2 H(+) + D-mannopyranose 6-phosphate(2-) + Protein histidine ⇌ D-mannopyranose + Protein N(pi)-phospho-L-histidine  (intracellular)
   Genes: PODANS_1_6760 or PODANS_4_8700 or PODANS_4_8690 or PODANS_1_15110

10. ATP:D-mannose 6-phosphotransferase, EC 2.7.1.1, 2.7.1.7
   H(+) + D-mannopyranose 6-phosphate(2-) + ADP ⇌ D-mannopyranose + ATP  (intracellular)
   Genes: PODANS_1_6760 or PODANS_4_8700 or PODANS_4_8690 or PODANS_1_15110

11. ATP:D-fructose-6-phosphate 1-phosphotransferase, EC 2.7.1.11
   H(+) + D-fructofuranose 1,6-bisphosphate(4-) + ADP ⇌ ATP + beta-D-fructofuranose 6-phosphate(2-)  (intracellular)
   Genes: PODANS_1_14910 or PODANS_4_9360

12. D-Fructose-1,6-bisphosphate 1-phosphohydrolase, EC 3.1.3.11
   H2O + D-fructofuranose 1,6-bisphosphate(4-) ⇌ beta-D-fructofuranose 6-phosphate(2-) + phosphate  (intracellular)
   Genes: PODANS_4_9360 or PODANS_1_14910

13. beta-D-fructose-2,6-bisphosphate 2-phosphohydrolase, EC 3.1.3.25, 3.1.3.46
   H2O + beta-D-fructofuranose 2,6-bisphosphate(4-) ⇌ beta-D-fructofuranose 6-phosphate(2-) + phosphate  (intracellular)
   Genes: PODANS_3_11390 or PODANS_2_10590

14. ATP:D-fructose-6-phosphate 2-phosphotransferase, EC 2.7.1.105, 2.7.1.11
   H(+) + beta-D-fructofuranose 2,6-bisphosphate(4-) + ADP ⇌ ATP + beta-D-fructofuranose 6-phosphate(2-)  (intracellular)
   Genes: PODANS_3_6610

15. D-mannose-6-phosphate aldose-ketose-isomerase, EC 5.3.1.8
   beta-D-fructofuranose 6-phosphate(2-) ⇌ D-mannopyranose 6-phosphate(2-)  (intracellular)
   Genes: PODANS_5_1390 or PODANS_2_13950

16. D-mannose 6-phosphate 1,6-phosphomutase, EC 5.4.2.8
   alpha-D-mannose 1-phosphate(2-) ⇌ D-mannopyranose 6-phosphate(2-)  (intracellular)
   Genes: PODANS_1_7430

17. GTP:alpha-D-mannose-1-phosphate guanylyltransferase, EC 2.7.7.13
   H(+) + GTP + alpha-D-mannose 1-phosphate(2-) ⇌ diphosphate(3-) + GDP-alpha-D-mannose  (intracellular)
   Genes: PODANS_4_7730 or PODANS_4_5270

18. GDP-mannose:3-phosphoglycerate 3-a-D-mannosyltransferase, EC 2.4.1.217
   H(+) + 2-(alpha-D-mannosyl)-3-phosphonatoglycerate(3-) + GDP(2-) ⇌ H(+) + 3-phospho-D-glycerate + GDP-alpha-D-mannose  (intracellular)
   Genes: PODANS_7_490

19. GDP:D-mannose-1-phosphate guanylyltransferase, EC 2.7.7.22
   H(+) + GDP-alpha-D-mannose + phosphate ⇌ H(+) + GDP(2-) + alpha-D-mannose 1-phosphate(2-)  (intracellular)
   Genes: PODANS_4_7730 or PODANS_4_5270

Subsystem: Fructose and mannose metabolism